# Propanoate metabolism - Marixanthomonas sp. SCSIO 43207
KEGG pathway marx00640
Organism: Marixanthomonas sp. SCSIO 43207 (Prokaryotes > Bacteria > Bacteroidota > Marixanthomonas)
Projected from a reference pathway through KEGG orthologs, so not all of it need apply to this organism.
Class: Metabolism > Carbohydrate metabolism

Propanoyl-CoA metabolism, propanoyl-CoA => succinyl-CoA (module M00741, partly present):
1) Propanoyl-CoA => (S)-Methylmalonyl-CoA. ATP + Propanoyl-CoA + HCO3- <=> ADP + Orthophosphate + (S)-Methylmalonyl-CoA (R01859, EC 6.4.1.3). Catalysed by propionyl-CoA carboxylase beta subunit: INR76_09065.
2) (S)-Methylmalonyl-CoA <=> (R)-Methylmalonyl-CoA. (R)-Methylmalonyl-CoA <=> (S)-Methylmalonyl-CoA (R02765, EC 5.1.99.1). Catalysed by methylmalonyl-CoA/ethylmalonyl-CoA epimerase: mce (INR76_04220).
3) (R)-Methylmalonyl-CoA <=> Succinyl-CoA (R00833, EC 5.4.99.2). Catalysed by methylmalonyl-CoA mutase: scpA (INR76_09010), INR76_09025.

Further reactions:
(Z)-But-2-ene-1,2,3-tricarboxylate <=> (2S,3R)-3-Hydroxybutane-1,2,3-tricarboxylate. (2S,3R)-3-Hydroxybutane-1,2,3-tricarboxylate <=> (Z)-But-2-ene-1,2,3-tricarboxylate + H2O (R04425, EC 4.2.1.99). Catalysed by aconitate hydratase A / 2-methylisocitrate dehydratase: INR76_12965.
Propanoyl-CoA <=> Propionyladenylate. Propionyladenylate + CoA <=> AMP + Propanoyl-CoA (R00926, EC 6.2.1.1). Catalysed by acetyl-CoA synthetase: acs (INR76_04790).
Propionyladenylate <=> Propanoate. ATP + Propanoate <=> Diphosphate + Propionyladenylate (R01354, EC 6.2.1.1). Catalysed by acetyl-CoA synthetase: acs.
Thiamin diphosphate + 2-Oxobutanoate => 2-(alpha-Hydroxypropyl)thiamine diphosphate. 2-Oxobutanoate + Thiamin diphosphate <=> 2-(alpha-Hydroxypropyl)thiamine diphosphate + CO2 (R10996, EC 1.2.4.4). Catalysed by 2-oxoisovalerate dehydrogenase E1 component: INR76_06730, INR76_10630.
2-(alpha-Hydroxypropyl)thiamine diphosphate + Enzyme N6-(lipoyl)lysine <=> Enzyme N6-(S-propyldihydrolipoyl)lysine + Thiamin diphosphate (R10997, EC 1.2.4.4). Catalysed by 2-oxoisovalerate dehydrogenase E1 component: INR76_06730, INR76_10630.
Enzyme N6-(dihydrolipoyl)lysine => Enzyme N6-(lipoyl)lysine. Enzyme N6-(dihydrolipoyl)lysine + NAD+ <=> Enzyme N6-(lipoyl)lysine + NADH + H+ (R07618, EC 1.8.1.4). Catalysed by dihydrolipoyl dehydrogenase: lpdA (INR76_10060), lpdA (INR76_10350).
Acetyl-CoA => Malonyl-CoA. ATP + Acetyl-CoA + HCO3- <=> ADP + Orthophosphate + Malonyl-CoA (R00742, EC 6.4.1.2). Catalysed by acetyl-CoA carboxylase, biotin carboxylase subunit: accC (INR76_04260), accC (INR76_09060); acetyl-CoA carboxylase carboxyl transferase subunit alpha: INR76_08735; acetyl-CoA carboxylase carboxyl transferase subunit beta: INR76_01465; acetyl-CoA carboxylase biotin carboxyl carrier protein: accB (INR76_04255).
Succinate <=> Succinyl-CoA. ATP + Succinate + CoA <=> ADP + Orthophosphate + Succinyl-CoA (R00405, EC 6.2.1.5). Catalysed by succinyl-CoA synthetase alpha subunit: sucD (INR76_11405); succinyl-CoA synthetase beta subunit: sucC (INR76_13500).
